L-lysine biosynthesis VI

Organism: Eutrema salsugineum
Source: EsalsugineumCyc enzyme list, placed on PMN pathways by enzyme name (computationally predicted pathway/genome database)

Reaction steps:
1. L-aspartate + ATP => L-aspartyl-4-phosphate + ADP (EC 2.7.2.4; ASPARTATEKIN-RXN)
   enzyme: aspartate kinase, encoded by THHALV10013112M.G, THHALV10020441M.G, THHALV10013157M.G, THHALV10006741M.G, THHALV10024340M.G, THHALV10024044M.G
2. L-aspartyl-4-phosphate + NADPH + H+ <=> L-aspartate 4-semialdehyde + phosphate + NADP+ (EC 1.2.1.11; ASPARTATE-SEMIALDEHYDE-DEHYDROGENASE-RXN)
   enzyme: aspartate-semialdehyde dehydrogenase, encoded by THHALV10007952M.G
3. pyruvate + L-aspartate 4-semialdehyde => (2S,4S)-4-hydroxy-2,3,4,5-tetrahydrodipicolinate + H2O + H+ (EC 4.3.3.7; DIHYDRODIPICSYN-RXN)
   enzyme: 4-hydroxy-tetrahydrodipicolinate synthase, encoded by THHALV10001510M.G, THHALV10006047M.G
4. (2S,4S)-4-hydroxy-2,3,4,5-tetrahydrodipicolinate + NAD(P)H + H+ => (S)-2,3,4,5-tetrahydrodipicolinate + NAD(P)+ + H2O (EC 1.17.1.8; RXN-14014)
   enzyme: 4-hydroxy-tetrahydrodipicolinate reductase, encoded by THHALV10014460M.G, THHALV10006083M.G, THHALV10001534M.G
5. (S)-2,3,4,5-tetrahydrodipicolinate + L-glutamate + H2O + H+ <=> L,L-diaminopimelate + 2-oxoglutarate (EC 2.6.1.83; RXN-7737)
   enzyme: L,L-diaminopimelate aminotransferase, encoded by THHALV10024872M.G, THHALV10022684M.G, THHALV10022686M.G
6. L,L-diaminopimelate => meso-diaminopimelate (EC 5.1.1.7; DIAMINOPIMEPIM-RXN)
   enzyme: diaminopimelate epimerase, encoded by THHALV10010477M.G, THHALV10016845M.G
7. meso-diaminopimelate + H+ => L-lysine + CO2 (EC 4.1.1.20; DIAMINOPIMDECARB-RXN)
   enzyme: diaminopimelate decarboxylase, encoded by THHALV10013369M.G

Genes (18): THHALV10013112M.G, THHALV10020441M.G, THHALV10013157M.G, THHALV10006741M.G, THHALV10024340M.G, THHALV10024044M.G, THHALV10007952M.G, THHALV10001510M.G, THHALV10006047M.G, THHALV10014460M.G, THHALV10006083M.G, THHALV10001534M.G, THHALV10024872M.G, THHALV10022684M.G, THHALV10022686M.G, THHALV10010477M.G, THHALV10016845M.G, THHALV10013369M.G

Identifier: PWY-5097
Pathway class: L-lysine Biosynthesis
Part of: superpathway of L-lysine, L-threonine and L-methionine biosynthesis II
Evidence in the reference record: computational

Summary (from the reference record of this pathway):
Lysine biosynthesis in plants was thought to be identical to the prokaryotic DAP (diaminopimelate) pathway that uses N-succinylated intermediates [PMID 15652176] (See L-lysine biosynthesis I in MetaCyc). However the Arabidopsis genome does not contain a tetrahydrodipicolinate succinylase homolog catalyzing reaction EC 2.3.1.117. Further more, the Arabidopsis homologs of N-succinyldiaminopimelate-aminotransferase and N-succinyl-L-diaminopimelate desuccinylase, catalyzing the consequent steps 2.6.1.17 and 3.5.1.18, respectively, are not likely to function in lysine biosynthesis[PMID 15652176]. It suggested that plants may synthesize lysine via an enzyme that by pass the three reactions by directly converting tetrahydrodipicolinate to L,L-diaminopimelate. An recent article by Hudson and colleagues [PMID 16361515] indeed demonstrated that Arabidopsis has an functional L,L-diaminopimelate aminotransferase that fulfills the catalytic activity. In addition, this enzymatic activity was detected in several other plant species including soybean, spinach, and moss (P. patens) [PMID 16361515]. The Arabidopsis enzyme catalyzes a reversible reaction. Although the forward reaction towards lysine biosynthesis is unfavorable, the enzyme was shown to be involved in lysine biosynthesis under physiological conditions by functional complementation of the E.coli lysine biosynthesis double mutant of dapD and dapE. The first committed enzyme of lysine biosynthesis, dihydrodipicolinate synthase, is feedback regulated by lysine[PMID 8000011]. Its catalyzed reaction is the rate-limiting step for lysine biosynthesis. L,L-diaminopimelate aminotransferase may impose another regulation point of lysine biosynthesis. Using maize cultured embryo cells, it was shown that the overall rate of lysine synthesis is in the same range of the forward reaction catalyzed by L,L-diaminopimelate aminotransferase [PMID 16361515]. Lysine biosynthesis occurs within chloroplasts. No evidence exists for extra plastidic location of the pathway [PMID 15652176]. General Background Several pathways have been recognized in bacteria, most algae, fungi and higher plants for the biosynthesis of lysine. They are divided into two groups - the diaminopimelate (DAP) pathways, and the L-2-aminoadipate (AAA) pathways. In the pathways that belong to the DAP group, lysine is produced from aspartate (along with methionine, threonine and isoleucine). All of these pathways share the upper segments, which include the four steps required for conversion of L-aspartate to (S)-2,3,4,5-tetrahydrodipicolinate. They also share the last step, which is the conversion of the intermediate meso-diaminopimelate (D,L-DAP, or meso-DAP) to lysine. However, these pathways differ in the routes leading from (S)-2,3,4,5-tetrahydrodipicolinate to meso-diaminopimelate. The four variations include: (I) the succinylase variant (see L-lysine biosynthesis I), which involves succinylated intermediates. In this route (S)-2,3,4,5-tetrahydrodipicolinate is coverted to meso-diaminopimelate in four enzymatic steps. (II) the acetylase variant (see L-lysine biosynthesis II), which involves acetylated intermediates. This route also involves four enzymatic steps for the conversion of (S)-2,3,4,5-tetrahydrodipicolinate to meso-diaminopimelate. (III) the dehydrogenase variant (see L-lysine biosynthesis III), in which (S)-2,3,4,5-tetrahydrodipicolinate is converted to meso-diaminopimelate in a single enzymatic step. (IV) the diaminopimelate-aminotransferase variant (see L-lysine biosynthesis VI), in which (S)-2,3,4,5-tetrahydrodipicolinate is converted to meso-diaminopimelate in two steps. (VI) the L,L-diaminopimelate aminotransferase variant (this pathway), in which (S)-2,3,4,5-tetrahydrodipicolinate is converted to L,L-diaminopimelate in a single step. In addition to lysine, the pathways in this group also produce meso-DAP, which is an important metabolite on its own (for example, as a constituent of bacterial cell wall peptidoglycan). The two other pathways belong to the L-2-aminoadipate group. They are found in organisms that have no requirement for meso-DAP, as it is not a component of their cell walls. These pathways also share the first segments, leading to the synthesis of the intermediate α-aminoadipate. However, in yeast and fungi, as well as Euglena, the pathway continues with the key enzyme α-aminoadipate reductase, leading to the intermediate saccharopine (see L-lysine biosynthesis IV), while in prokaryotes the pathway continues in a path similar to bacterial arginine biosynthesis (see L-lysine biosynthesis V). Most of the bacteria which have been investigated in detail appear to utilize only one of these pathways [PMID 1906065]. A few exceptions include Paenibacillus macerans, in which variants (II) and (III) seem to coexist, and Corynebacterium glutamicum, in which variant (I) and (III) coexist [PMID 1906065]. Lysine is one of the 10 essential amino acids that mammals are unable to synthesize, and must therefore acquire in their diets.
